Organism: Yoonia vestfoldensis SKA53. Proteins placed by automatic annotation (unreviewed entries).

Other members. Genes: acpP (SKA53_05745, A3V984)

Pathway: KDO(2)-lipid A biosynthesis (glycolipid biosynthesis) in Yoonia vestfoldensis SKA53.
